L-valine degradation in Vespula vulgaris

Class: Amino-acid degradation. Proteins placed by automatic annotation (unreviewed entries).

Member: 3-hydroxyisobutyrate dehydrogenase (EC 1.1.1.31). Genes: HZH66_004325 (A0A834KIJ6)
  3-hydroxy-2-methylpropanoate + NAD(+) = 2-methyl-3-oxopropanoate + NADH + H(+) [RHEA:17681]
Member: 3-hydroxyisobutyryl-CoA hydrolase (EC 3.1.2.4). Genes: HZH66_011301 (A0A834JGU0), HZH66_006710 (A0A834K202)
  3-hydroxy-2-methylpropanoyl-CoA + H2O = 3-hydroxy-2-methylpropanoate + CoA + H(+) [RHEA:20888]
